Protein lipoylation via endogenous pathway in Acinetobacter silvestris

Class: Protein modification. Proteins placed by automatic annotation (unreviewed entries).

Sub-pathway: protein N(6)-(lipoyl)lysine from octanoyl-[acyl-carrier-protein]
Step 1 of 2: lipoyl(octanoyl) transferase (EC 2.3.1.181). Genes: lipB (B9T28_05795, A0A1Y3CM88)
  octanoyl-[ACP] + L-lysyl-[protein] = N(6)-octanoyl-L-lysyl-[protein] + holo-[ACP] + H(+) [RHEA:17665]
Step 2 of 2: lipoyl synthase (EC 2.8.1.8). Genes: lipA (B9T28_05100, A0A1Y3CHN0)
  [[Fe-S] cluster scaffold protein carrying a second [4Fe-4S](2+) cluster] + N(6)-octanoyl-L-lysyl-[protein] + 2 oxidized [2Fe-2S]-[ferredoxin] + 2 S-adenosyl-L-methionine + 4 H(+) = [[Fe-S] cluster scaffold protein] + N(6)-[(R)-dihydrolipoyl]-L-lysyl-[protein] + 4 Fe(3+) + 2 hydrogen sulfide + 2 5'-deoxyadenosine + 2 L-methionine + 2 reduced [2Fe-2S]-[ferredoxin] [RHEA:16585]
